Organism: Natronococcus occultus SP4. Proteins placed by automatic annotation (unreviewed entries).

Sub-pathway: (S)-dihydroorotate from bicarbonate
Step 1 of 3: carbamoyl-phosphate synthase (glutamine-hydrolyzing) (EC 6.3.5.5); glutaminase (EC 3.5.1.2). Genes: carA (Natoc_0774, L0JV31)
  hydrogencarbonate + L-glutamine + 2 ATP + H2O = carbamoyl phosphate + L-glutamate + 2 ADP + phosphate + 2 H(+) [RHEA:18633]
  L-glutamine + H2O = L-glutamate + NH4(+) [RHEA:15889]
Step 1 of 3: carbamoyl-phosphate synthase (glutamine-hydrolyzing) (EC 6.3.5.5); carbamoyl-phosphate synthase (ammonia) (EC 6.3.4.16). Genes: carB (Natoc_2218, L0JY74)
  hydrogencarbonate + L-glutamine + 2 ATP + H2O = carbamoyl phosphate + L-glutamate + 2 ADP + phosphate + 2 H(+) [RHEA:18633]
  hydrogencarbonate + NH4(+) + 2 ATP = carbamoyl phosphate + 2 ADP + phosphate + 2 H(+) [RHEA:18029]
Step 2 of 3: aspartate carbamoyltransferase (EC 2.1.3.2). Genes: pyrB (Natoc_1574, L0JXA0)
  carbamoyl phosphate + L-aspartate = N-carbamoyl-L-aspartate + phosphate + H(+) [RHEA:20013]
Step 3 of 3: dihydroorotase (EC 3.5.2.3). Genes: pyrC (Natoc_3212, L0K1T0)
  (S)-dihydroorotate + H2O = N-carbamoyl-L-aspartate + H(+) [RHEA:24296]

Sub-pathway: orotate from (S)-dihydroorotate (quinone route)
Step 1 of 1: dihydroorotate dehydrogenase (quinone) (EC 1.3.5.2). Genes: pyrD (Natoc_3211, L0K325)
  (S)-dihydroorotate + a quinone = orotate + a quinol [RHEA:30187]

Sub-pathway: UMP from orotate
Step 1 of 2: orotate phosphoribosyltransferase (EC 2.4.2.10). Genes: pyrE (Natoc_1852, L0JY10)
  orotidine 5'-phosphate + diphosphate = orotate + 5-phospho-alpha-D-ribose 1-diphosphate [RHEA:10380]
Step 2 of 2: orotidine-5'-phosphate decarboxylase (EC 4.1.1.23). Genes: pyrF (Natoc_3497, L0K532)
  orotidine 5'-phosphate + H(+) = UMP + CO2 [RHEA:11596]

Pathway: UMP biosynthesis via de novo pathway (pyrimidine metabolism) in Natronococcus occultus SP4.
